Methionine biosynthesis in Shimwellia blattae DSM 4481 NBRC 105725

Genome GCF_000262305.1 (Gammaproteobacteria); 7 of 10 orthologous groups present.

- ThrA, Homoserine dehydrogenase (COG0460; EC 1.1.1.3): EBL_RS16205 (WP_002443992.1, 820 aa), EBL_RS18660 (WP_002442691.1, 810 aa)
  (1) L-homoserine + NAD(+) = L-aspartate 4-semialdehyde + NADH + H(+). (2) L-homoserine + NADP(+) = L-aspartate 4-semialdehyde + NADPH + H(+)
- MetA, Homoserine O-succinyltransferase (COG1897; EC 2.3.1.46): EBL_RS17905 (WP_002445437.1, 309 aa)
  L-homoserine + succinyl-CoA = O-succinyl-L-homoserine + CoA
- MetC, Cystathionine gamma-synthase (COG0626; EC 2.5.1.48): EBL_RS02945 (WP_002443425.1, 403 aa), EBL_RS14850 (WP_014716151.1, 393 aa), EBL_RS18665 (WP_002442689.1, 386 aa)
  O-succinyl-L-homoserine + L-cysteine = L,L-cystathionine + succinate + H(+)
- MetE, Methionine synthase II (cobalamin-independent) (COG0620; EC 2.1.1.14): EBL_RS18215 (WP_002444231.1, 753 aa)
  5-methyltetrahydropteroyltri-L-glutamate + L-homocysteine = tetrahydropteroyltri-L-glutamate + L-methionine
- MetH1, Methionine synthase I (cobalamin-dependent), methyltransferase domain (COG0646; EC 2.1.1.13): EBL_RS17870 (WP_002445425.1, 1227 aa)
  (6S)-5-methyl-5,6,7,8-tetrahydrofolate + L-homocysteine = (6S)-5,6,7,8-tetrahydrofolate + L-methionine
- MetH2, Methionine synthase I, cobalamin-binding domain (COG1410; EC 2.1.1.13): EBL_RS17870 (WP_002445425.1, 1227 aa)
  (6S)-5-methyl-5,6,7,8-tetrahydrofolate + L-homocysteine = (6S)-5,6,7,8-tetrahydrofolate + L-methionine
- MetK, S-adenosylmethionine synthetase (COG0192; EC 2.5.1.6): EBL_RS02770 (WP_002443357.1, 384 aa)
  L-methionine + ATP + H2O = S-adenosyl-L-methionine + phosphate + diphosphate
Not found in this genome: MET2 (COG2021), MET17 (COG2873), MetK2 (COG1812)
